Organism: Solanum tuberosum
Source: MapMan bin assignment (PLAZA 5.0)

Genes assigned to this bin (1):
- LOC102593524 (glutamate-1-semialdehyde 2,1-aminomutase, chloroplastic)

MapMan bin: Coenzyme metabolism > tetrapyrrol biosynthesis > 5-aminolevulinic acid formation > glutamate-1-semialdehyde-2,1-aminomutase
Identifier: 7.12.1.4
Parent bin: Coenzyme metabolism > tetrapyrrol biosynthesis > 5-aminolevulinic acid formation
